Pathway: Aminoacyl-tRNA biosynthesis - Acinetobacter towneri
KEGG pathway atg00970
Organism: Acinetobacter towneri (Prokaryotes > Bacteria > other Gammaproteobacteria > Acinetobacter)
Genes are placed on KEGG's reference pathway by orthology. The organism may not use every step.
Class: Genetic Information Processing > Translation

Reactions
  L-Tyrosine => L-Tyrosyl-tRNA(Tyr). ATP + L-Tyrosine + tRNA(Tyr) <=> AMP + Diphosphate + L-Tyrosyl-tRNA(Tyr) (R02918, EC 6.1.1.1). Catalysed by tyrosyl-tRNA synthetase: J4G44_02655.
  L-Alanine => L-Alanyl-tRNA. ATP + L-Alanine + tRNA(Ala) <=> AMP + Diphosphate + L-Alanyl-tRNA (R03038, EC 6.1.1.7). Catalysed by alanyl-tRNA synthetase: alaS (J4G44_07290).
  L-Arginine => L-Arginyl-tRNA(Arg). ATP + L-Arginine + tRNA(Arg) <=> AMP + Diphosphate + L-Arginyl-tRNA(Arg) (R03646, EC 6.1.1.19). Catalysed by arginyl-tRNA synthetase: J4G44_03020.
  L-Asparaginyl-tRNA(Asn) => L-Aspartyl-tRNA(Asn). L-Asparaginyl-tRNA(Asn) + L-Glutamate + Orthophosphate + ADP <=> L-Aspartyl-tRNA(Asn) + L-Glutamine + ATP + H2O (R04212, EC 6.3.5.6). Catalysed by aspartyl-tRNA(Asn)/glutamyl-tRNA(Gln) amidotransferase subunit A: gatA (J4G44_11795); aspartyl-tRNA(Asn)/glutamyl-tRNA(Gln) amidotransferase subunit B: gatB (J4G44_11800); aspartyl-tRNA(Asn)/glutamyl-tRNA(Gln) amidotransferase subunit C: gatC (J4G44_11790).
  L-Cysteine => L-Cysteinyl-tRNA(Cys). ATP + L-Cysteine + tRNA(Cys) <=> AMP + Diphosphate + L-Cysteinyl-tRNA(Cys) (R03650, EC 6.1.1.16). Catalysed by cysteinyl-tRNA synthetase: J4G44_10015.
  L-Glutamine => Glutaminyl-tRNA. ATP + L-Glutamine + tRNA(Gln) <=> AMP + Diphosphate + Glutaminyl-tRNA (R03652, EC 6.1.1.18). Catalysed by glutaminyl-tRNA synthetase: J4G44_09400.
  Glutaminyl-tRNA => L-Glutamyl-tRNA(Gln). Glutaminyl-tRNA + L-Glutamate + Orthophosphate + ADP <=> L-Glutamyl-tRNA(Gln) + L-Glutamine + ATP + H2O (R03905, EC 6.3.5.7). Catalysed by aspartyl-tRNA(Asn)/glutamyl-tRNA(Gln) amidotransferase subunit A: gatA; aspartyl-tRNA(Asn)/glutamyl-tRNA(Gln) amidotransferase subunit B: gatB; aspartyl-tRNA(Asn)/glutamyl-tRNA(Gln) amidotransferase subunit C: gatC.
  Glycine => Glycyl-tRNA(Gly). ATP + Glycine + tRNA(Gly) <=> AMP + Diphosphate + Glycyl-tRNA(Gly) (R03654, EC 6.1.1.14). Catalysed by glycyl-tRNA synthetase alpha chain: glyQ (J4G44_04325); glycyl-tRNA synthetase beta chain: J4G44_04320.
  L-Histidine => L-Histidyl-tRNA(His). ATP + L-Histidine + tRNA(His) <=> AMP + Diphosphate + L-Histidyl-tRNA(His) (R03655, EC 6.1.1.21). Catalysed by histidyl-tRNA synthetase: hisS (J4G44_00040).
  L-Isoleucine => L-Isoleucyl-tRNA(Ile). ATP + L-Isoleucine + tRNA(Ile) <=> AMP + Diphosphate + L-Isoleucyl-tRNA(Ile) (R03656, EC 6.1.1.5). Catalysed by isoleucyl-tRNA synthetase: ileS (J4G44_02395).
  L-Leucine => L-Leucyl-tRNA. ATP + L-Leucine + tRNA(Leu) <=> AMP + Diphosphate + L-Leucyl-tRNA (R03657, EC 6.1.1.4). Catalysed by leucyl-tRNA synthetase: J4G44_00325.
  L-Lysine => L-Lysyl-tRNA. ATP + L-Lysine + tRNA(Lys) <=> AMP + Diphosphate + L-Lysyl-tRNA (R03658, EC 6.1.1.6). Catalysed by lysyl-tRNA synthetase, class II: lysS (J4G44_06295).
  L-Methionine => L-Methionyl-tRNA. ATP + L-Methionine + tRNA(Met) <=> AMP + Diphosphate + L-Methionyl-tRNA (R03659, EC 6.1.1.10). Catalysed by methionyl-tRNA synthetase: metG (J4G44_11540).
  L-Methionyl-tRNA + 10-Formyltetrahydrofolate <=> Tetrahydrofolate + N-Formylmethionyl-tRNA (R03940, EC 2.1.2.9). Catalysed by methionyl-tRNA formyltransferase: J4G44_02715.
  L-Phenylalanine => L-Phenylalanyl-tRNA(Phe). ATP + L-Phenylalanine + tRNA(Phe) <=> AMP + Diphosphate + L-Phenylalanyl-tRNA(Phe) (R03660, EC 6.1.1.20). Catalysed by phenylalanyl-tRNA synthetase alpha chain: pheS (J4G44_12420); phenylalanyl-tRNA synthetase beta chain: pheT (J4G44_12415).
  L-Proline => L-Prolyl-tRNA(Pro). ATP + L-Proline + tRNA(Pro) <=> AMP + Diphosphate + L-Prolyl-tRNA(Pro) (R03661, EC 6.1.1.15). Catalysed by prolyl-tRNA synthetase: J4G44_11500.
  L-Serine => L-Seryl-tRNA(Ser). ATP + L-Serine + tRNA(Ser) <=> AMP + Diphosphate + L-Seryl-tRNA(Ser) (R03662, EC 6.1.1.11). Catalysed by seryl-tRNA synthetase: serS (J4G44_05670).
  L-Threonine => L-Threonyl-tRNA(Thr). ATP + L-Threonine + tRNA(Thr) <=> AMP + Diphosphate + L-Threonyl-tRNA(Thr) (R03663, EC 6.1.1.3). Catalysed by threonyl-tRNA synthetase: thrS (J4G44_12465).
  L-Tryptophan => L-Tryptophanyl-tRNA(Trp). ATP + L-Tryptophan + tRNA(Trp) <=> AMP + Diphosphate + L-Tryptophanyl-tRNA(Trp) (R03664, EC 6.1.1.2). Catalysed by tryptophanyl-tRNA synthetase: trpS (J4G44_05960).
  L-Valine => L-Valyl-tRNA(Val). ATP + L-Valine + tRNA(Val) <=> AMP + Diphosphate + L-Valyl-tRNA(Val) (R03665, EC 6.1.1.9). Catalysed by valyl-tRNA synthetase: J4G44_05585.
  L-Aspartate => L-Aspartyl-tRNA(Asp). tRNA(Asp) + L-Aspartate + ATP <=> L-Aspartyl-tRNA(Asp) + Diphosphate + AMP (R05577, EC 6.1.1.12). Catalysed by aspartyl-tRNA synthetase: aspS (J4G44_00235).
  L-Glutamate => L-Glutamyl-tRNA(Glu). tRNA(Glu) + L-Glutamate + ATP <=> L-Glutamyl-tRNA(Glu) + Diphosphate + AMP (R05578, EC 6.1.1.17). Catalysed by glutamyl-tRNA synthetase: J4G44_01530.
  L-Serine => L-Seryl-tRNA(Sec). ATP + L-Serine + tRNA(Sec) <=> AMP + Diphosphate + L-Seryl-tRNA(Sec) (R08218, EC 6.1.1.11). Catalysed by seryl-tRNA synthetase: serS.

Other genes on the map
  J4G44_05040: tRNA-Ala [K14218]
  J4G44_04810: tRNA-Ala [K14218]
  J4G44_02670: tRNA-Ala [K14218]
  J4G44_02430: tRNA-Ala [K14218]
  J4G44_12310: tRNA-Ala [K14218]
  J4G44_08570: tRNA-Ala [K14218]
  J4G44_03315: tRNA-Ala [K14218]
  J4G44_01535: tRNA-Ala [K14218]
  J4G44_00760: tRNA-Arg [K14219]
  J4G44_00755: tRNA-Arg [K14219]
  J4G44_00765: tRNA-Arg [K14219]
  J4G44_05000: tRNA-Arg [K14219]
  J4G44_10675: tRNA-Arg [K14219]
  J4G44_06970: tRNA-Asn [K14220]
  J4G44_06490: tRNA-Asn [K14220]
  J4G44_06500: tRNA-Asn [K14220]
  J4G44_06505: tRNA-Asn [K14220]
  J4G44_11415: tRNA-Asp [K14221]
  J4G44_11405: tRNA-Asp [K14221]
  J4G44_11395: tRNA-Asp [K14221]
  J4G44_11420: tRNA-Asp [K14221]
  J4G44_06070: tRNA-Cys [K14222]
  J4G44_05785: tRNA-Gln [K14223]
  J4G44_05790: tRNA-Gln [K14223]
  J4G44_05780: tRNA-Gln [K14223]
  J4G44_05775: tRNA-Gln [K14223]
  J4G44_01540: tRNA-Glu [K14224]
  J4G44_10895: tRNA-Glu [K14224]
  J4G44_10890: tRNA-Glu [K14224]
  J4G44_10880: tRNA-Glu [K14224]
  J4G44_10900: tRNA-Glu [K14224]
  J4G44_10905: tRNA-Glu [K14224]
  J4G44_01765: tRNA-Gly [K14225]
  J4G44_10010: tRNA-Gly [K14225]
  J4G44_03735: tRNA-Gly [K14225]
  J4G44_02945: tRNA-Gly [K14225]
  J4G44_05005: tRNA-His [K14226]
  J4G44_02665: tRNA-Ile [K14227]
  J4G44_02435: tRNA-Ile [K14227]
  J4G44_05035: tRNA-Ile [K14227]
  J4G44_03310: tRNA-Ile [K14227]
  J4G44_12315: tRNA-Ile [K14227]
  J4G44_08565: tRNA-Ile [K14227]
  J4G44_04805: tRNA-Ile [K14227]
  J4G44_00375: tRNA-Leu [K14228]
  J4G44_06050: tRNA-Leu [K14228]
  J4G44_07605: tRNA-Leu [K14228]
  J4G44_04015: tRNA-Leu [K14228]
  J4G44_06065: tRNA-Leu [K14228]
  J4G44_07615: tRNA-Leu [K14228]
  J4G44_04345: tRNA-Lys [K14229]
  J4G44_04355: tRNA-Lys [K14229]
  J4G44_04350: tRNA-Lys [K14229]
  J4G44_04020: tRNA-Met [K14230]
  J4G44_07715: tRNA-Ile [K14230]
  J4G44_05860: tRNA-Met [K14230]
  J4G44_04030: tRNA-Met [K14230]
  J4G44_05870: tRNA-Met [K14230]
  J4G44_04025: tRNA-Met [K14230]
  J4G44_01610: tRNA-Phe [K14231]
  J4G44_01605: tRNA-Phe [K14231]
  J4G44_04995: tRNA-Pro [K14232]
  J4G44_05010: tRNA-Pro [K14232]
  J4G44_10845: tRNA-Ser [K14233]
  J4G44_00770: tRNA-Ser [K14233]
  J4G44_01715: tRNA-Ser [K14233]
  J4G44_06170: tRNA-Ser [K14233]
  J4G44_03125: tRNA-Thr [K14234]
  J4G44_03725: tRNA-Thr [K14234]
  J4G44_03740: tRNA-Thr [K14234]
  J4G44_07610: tRNA-Trp [K14235]
  J4G44_03750: tRNA-Trp [K14235]
  J4G44_03730: tRNA-Tyr [K14236]
  J4G44_11390: tRNA-Val [K14237]
  J4G44_11410: tRNA-Val [K14237]
  J4G44_11400: tRNA-Val [K14237]
  J4G44_11425: tRNA-Val [K14237]
  J4G44_07240: tRNA-Val [K14237]
